Pinene, camphor and geraniol degradation - Candidatus Enterovibrio altilux
KEGG pathway elux00907
Organism: Candidatus Enterovibrio altilux (Prokaryotes > Bacteria > other Gammaproteobacteria > Enterovibrio)
Genes are placed on KEGG's reference pathway by orthology. The organism may not use every step.
Class: Metabolism > Metabolism of terpenoids and polyketides

Reactions
* 7-Methyl-3-oxo-6-octenoyl-CoA => 5-Methylhex-4-enoyl-CoA. 7-Methyl-3-oxo-6-octenoyl-CoA + CoA <=> 5-Methylhex-4-enoyl-CoA + Acetyl-CoA (R08091, EC 2.3.1.16). Catalysed by acetyl-CoA acyltransferase: BTN50_0458.
* 5-Methyl-3-oxo-4-hexenoyl-CoA => 3-Methylcrotonyl-CoA. 5-Methyl-3-oxo-4-hexenoyl-CoA + CoA <=> 3-Methylcrotonyl-CoA + Acetyl-CoA (R08095, EC 2.3.1.16). Catalysed by acetyl-CoA acyltransferase: BTN50_0458.
